A KEGG organism pathway
Organism: Thermococcus celer (Prokaryotes > Archaea > Methanobacteriota > Thermococcus)
Projected from a reference pathway through KEGG orthologs, so not all of it need apply to this organism.
Only part of this genome's gene assignments is listed here.

Genes:
* A3L02_00300: signal recognition particle [K03106; EC 3.6.5.4]

This pathway is Bacterial secretion system - Thermococcus celer.
KEGG pathway tce03070
Class: Environmental Information Processing > Membrane transport
